A KEGG organism pathway
Organism: Candidatus Nitrososphaera gargensis (Prokaryotes > Archaea > Nitrososphaerota > Nitrososphaera)
The steps and any description are KEGG's general ones. This genome's genes are matched to them by orthology.

[Reaction sequence 1 (genes listed for only part of it)]
Step 1: Pyruvate => (R)-2-Methylmalate. Reaction R07399. No gene is listed for this step.
Step 2: (R)-2-Methylmalate <=> 2-Methylmaleate. (R)-2-Methylmalate <=> 2-Methylmaleate + H2O (R03896, EC 4.2.1.35). Catalysed by 3-isopropylmalate/(R)-2-methylmalate dehydratase large subunit: leuC1 (Ngar_c14750), leuC2 (Ngar_c24550); 3-isopropylmalate/(R)-2-methylmalate dehydratase small subunit: leuD1 (Ngar_c14760), leuD2 (Ngar_c24540).
Step 3: 2-Methylmaleate <=> D-erythro-3-Methylmalate. 2-Methylmaleate + H2O <=> D-erythro-3-Methylmalate (R03898, EC 4.2.1.35). Catalysed by 3-isopropylmalate/(R)-2-methylmalate dehydratase large subunit: leuC1, leuC2; 3-isopropylmalate/(R)-2-methylmalate dehydratase small subunit: leuD1, leuD2.
Step 4: D-erythro-3-Methylmalate <=> 2-Oxobutanoate. 2-Oxobutanoate + CO2 + NADH + H+ <=> D-erythro-3-Methylmalate + NAD+ (R00994, EC 1.1.1.85). Catalysed by 3-isopropylmalate dehydrogenase: leuB (Ngar_c22430).

[Further reactions]
- Pyruvate => (S)-2-Acetolactate. (S)-2-Acetolactate + CO2 <=> 2 Pyruvate (R00226, EC 2.2.1.6). Catalysed by acetolactate synthase I/II/III large subunit: ilvB (Ngar_c22400); acetolactate synthase I/III small subunit: ilvH (Ngar_c22410).
- Itaconate <=> Itaconyl-CoA. ATP + Itaconate + CoA <=> ADP + Orthophosphate + Itaconyl-CoA (R02404, EC 6.2.1.5). Catalysed by succinyl-CoA synthetase alpha subunit: sucD (Ngar_c15470); succinyl-CoA synthetase beta subunit: sucC (Ngar_c15460).

This pathway is C5-Branched dibasic acid metabolism - Candidatus Nitrososphaera gargensis.
KEGG pathway nga00660
Class: Metabolism > Carbohydrate metabolism
